Purine metabolism in unclassified Paraeggerthella (metagenomic species pangenome msp_1472c)
Subsystem of Gut microbiome atlas model msp_1472c, a genome-scale metabolic model of unclassified Paraeggerthella (metagenomic species pangenome msp_1472c). It holds 31 reactions.
The model file names no subsystems; reactions are grouped by the subsystem or pathway that their identifiers have in BiGG, VMH, KEGG or MetaCyc, so a group may be only a fragment of its pathway.

reaction | equation | compartment | EC | gene rule | PMID
rxn00065: ATP pyrophosphate-lyase (cyclizing) | ATP => PPi + cAMP | cytosol | 4.6.1.1 | - | -
rxn00131: AMP phosphoribohydrolase | H2O + AMP <=> ribose-5-phosphate + Adenine | cytosol | 3.2.2.4 | - | -
rxn00139: AMP:pyrophosphate phosphoribosyltransferase | PRPP + Adenine => PPi + AMP | cytosol | 2.4.2.7, 2.4.2.8 | - | -
rxn00132: Adenosine 5'-monophosphate phosphohydrolase | H2O + AMP => Phosphate + H+ + Adenosine | cytosol | 3.1.3.5, 3.1.3.5 | - | -
rxn00303: ATP:GTP 3'-pyrophosphotransferase | ATP + GTP => AMP + Guanosine 5'-triphosphate,3'-diphosphate | cytosol | 2.7.6.5 | - | -
rxn02449: Guanosine 3'-diphosphate 5'-triphosphate 5'-phosphohydrolase | H2O + Guanosine 5'-triphosphate,3'-diphosphate => Phosphate + H+ + Guanosine 3',5'-bis(diphosphate) | cytosol | 3.6.1.11, 3.6.1.40 | - | -
rxn00307: GTP pyrophosphate-lyase (cyclizing) | GTP => PPi + cGMP | cytosol | 4.6.1.1, 4.6.1.2 | - | -
rxn00790: 5-Phosphoribosylamine:pyrophosphate phosphoribosyltransferase | H2O + L-Glutamine + PRPP => PPi + L-Glutamate + 5-Phosphoribosylamine | cytosol | 2.4.2.14 | - | -
rxn02895: 5-Phospho-D-ribosylamine:glycine ligase (ADP-forming) | ATP + Glycine + 5-Phosphoribosylamine => ADP + Phosphate + H+ + GAR | cytosol | 6.3.4.13 | - | -
rxn00836: IMP:pyrophosphate phosphoribosyltransferase | PRPP + HYXN => PPi + IMP | cytosol | 2.4.2.8 | - | -
rxn00831: Inosine 5'-monophosphate phosphohydrolase | H2O + IMP => Phosphate + H+ + Inosine | cytosol | 3.1.3.5, 3.1.3.5 | - | -
rxn00834: IMP:NAD+ oxidoreductase | H2O + NAD + IMP <=> NADH + H+ + XMP | cytosol | 1.1.1.205 | - | -
rxn00916: Xanthosine-5'-phosphate:ammonia ligase (AMP-forming) | ATP + NH3 + XMP <=> PPi + AMP + H+ + GMP | cytosol | 6.3.4.1, 6.3.5.2 | - | -
rxn00239: ATP:(d)GMP phosphotransferase | ATP + GMP <=> ADP + GDP | cytosol | 2.7.4.8 | - | -
rxn00913: Guanosine 5'-monophosphate phosphohydrolase | H2O + GMP => Phosphate + H+ + Guanosine | cytosol | 3.1.3.5, 3.1.3.5 | - | -
rxn01961: Xanthosine 5'-phosphate phosphohydrolase | H2O + XMP => Phosphate + H+ + Xanthosine | cytosol | 3.1.3.5, 3.1.3.5 | - | -
rxn00838: IMP:L-aspartate ligase (GDP-forming) | GTP + L-Aspartate + IMP <=> Phosphate + GDP + 2 H+ + Adenylosuccinate | cytosol | 6.3.4.4 | - | -
rxn00800: N6-(1,2-Dicarboxyethyl)AMP AMP-lyase | Adenylosuccinate <=> AMP + Fumarate | cytosol | 4.3.2.2 | - | -
rxn03136: 1-(5'-Phosphoribosyl)-5-amino-4-(N-succinocarboxamide)-imidazole | SAICAR <=> Fumarate + AICAR | cytosol | 4.3.2.2 | - | -
rxn00915: GMP:pyrophosphate phosphoribosyltransferase | PRPP + Guanine => PPi + GMP | cytosol | 2.4.2.7, 2.4.2.8, 2.4.2.22 | - | -
rxn01297: Xanthine:NAD+ oxidoreductase | H2O + NAD + HYXN <=> NADH + H+ + XAN | cytosol | 1.17.1.4, 1.1.1.204 | - | -
rxn01522: xanthine:NAD+ oxidoreductase | H2O + NAD + XAN => NADH + H+ + Urate | cytosol | 1.17.1.4, 1.1.1.204 | - | -
rxn01544: XMP:pyrophosphate phosphoribosyltransferase | PRPP + XAN => PPi + XMP | cytosol | 2.4.2.22, 2.4.2.8 | - | -
rxn01445: 2'-Deoxyguanosine 5'-monophosphate phosphohydrolase | H2O + dGMP => Phosphate + H+ + Deoxyguanosine | cytosol | 3.1.3.5, 3.1.3.5 | - | -
rxn01352: dGTP triphosphohydrolase | H+ + Deoxyguanosine + Triphosphate => H2O + dGTP | cytosol | 3.1.5.1 | - | -
rxn02938: 1-(5-Phospho-D-ribosyl)-5-amino-4-imidazolecarboxylate carboxy-lyase | H+ + 5'-Phosphoribosyl-4-carboxy-5-aminoimidazole <=> CO2 + AIR | cytosol | 4.1.1.21 | - | -
rxn02937: 2-(Formamido)-N1-(5-phosphoribosyl)acetamidine cyclo-ligase | ATP + 5'-Phosphoribosylformylglycinamidine <=> ADP + Phosphate + H+ + AIR | cytosol | 6.3.3.1 | - | -
rxn03084: 5'-Phosphoribosylformylglycinamide:L-glutamine amido-ligase | H2O + ATP + L-Glutamine + N-Formyl-GAR => ADP + Phosphate + L-Glutamate + H+ + 5'-Phosphoribosylformylglycinamidine | cytosol | 6.3.5.3 | - | -
rxn03147: 1-(5-Phosphoribosyl)-5-amino-4-carboxyimidazole:L-aspartate ligase | ATP + L-Aspartate + 5'-Phosphoribosyl-4-carboxy-5-aminoimidazole => ADP + Phosphate + 2 H+ + SAICAR | cytosol | 6.3.2.6 | - | -
rxn05115: 5-carboxyamino-1-(5-phospho-D-ribosyl)imidazole carboxymutase | 5'-Phosphoribosyl-4-carboxy-5-aminoimidazole => H+ + 5-phosphoribosyl-5-carboxyaminoimidazole | cytosol | 5.4.99.18 | - | -
rxn05234: Ribonucleotide reductase: GTP | GTP + trdrd => H2O + dGTP + trdox | cytosol | 1.17.4.2 | - | -